Fatty acid activation in Corynebacterium humireducens NBRC 106098 DSM 45392
Subsystem of EMBL GEMs Corynebacterium humireducens NBRC 106098 DSM 45392, a genome-scale metabolic model of Corynebacterium humireducens NBRC 106098 DSM 45392. It holds 3 reactions and 4 genes.
The model file names no subsystems; reactions are grouped by the subsystem or pathway that their identifiers have in BiGG, VMH, KEGG or MetaCyc, so a group may be only a fragment of its pathway.

1. Fatty acid  CoA ligase  hexadecanoate (FACOAL160), EC 6.2.1.3
   ATP + CoA + Hexadecanoate (n-C16:0) => AMP + Palmitoyl-CoA (n-C16:0CoA) + Diphosphate  (cytosol)
   Genes: WP_040084754.1 or WP_040086392.1 or WP_052437663.1 or WP_052437725.1

2. Fatty acid  CoA ligase  hexadecenoate (FACOAL161)
   ATP + CoA + Hexadecenoate (n-C16:1) => AMP + Hexadecenoyl-CoA (n-C16:1CoA) + Diphosphate  (cytosol)
   Genes: WP_040084754.1 or WP_052437663.1 or WP_052437725.1

3. Fatty acid  CoA ligase  octadecenoate (FACOAL181)
   ATP + CoA + Octadecenoate (n-C18:1) => AMP + Octadecenoyl-CoA (n-C18:1CoA) + Diphosphate  (cytosol)
   Genes: WP_040084754.1 or WP_052437663.1 or WP_052437725.1